L-phenylalanine biosynthesis in Alteromonas confluentis

Class: Amino-acid biosynthesis. Proteins placed by automatic annotation (unreviewed entries).

Sub-pathway: phenylpyruvate from prephenate
Step 1 of 1: prephenate dehydratase (EC 4.2.1.51); chorismate mutase (EC 5.4.99.5). Genes: BFC18_18765 (A0A1E7Z7J2)
  prephenate + H(+) = 3-phenylpyruvate + CO2 + H2O [RHEA:21648]
  chorismate = prephenate [RHEA:13897]
